Regulon: 478147 targets
Species: Arabidopsis lyrata
Database: PlantRegMap
Method: promoter scan with the factor's binding motif, no further support

Genes with the motif in their promoter (1075):
311624, 311783, 312054, 312058, 312408, 312409, 312611, 312861, 312884, 312940, 313859, 313871, 314188, 314380, 314430, 314652, 314947, 315086, 315228, 315326, 315393, 315881, 317222, 318499, 318671,
318745, 318899, 319311, 321332, 321431, 321574, 321905, 322057, 322445, 322499, 322564, 322690, 323079, 323593, 323654, 324170, 324226, 326229, 326904, 326968, 327322, 327944, 328661, 328949, 329380,
329520, 330565, 330592, 331395, 331445, 331457, 332111, 332487, 332533, 332577, 332580, 332986, 333370, 333379, 333380, 333392, 333426, 333453, 333455, 333980, 334030, 334744, 335411, 335696, 336019,
336145, 336206, 336568, 336810, 336994, 337754, 337771, 338073, 338128, 338204, 338371, 338633, 338701, 339096, 340367, 340552, 340907, 341128, 342163, 342858, 342926, 342948, 343256, 343386, 343397,
343582, 343604, 344050, 344086, 345276, 345494, 346015, 346389, 346899, 346926, 347015, 347077, 347584, 348075, 348399, 348401, 348692, 348782, 349076, 350135, 351066, 351109, 351139, 351449, 351577,
351831, 351866, 352548, 352550, 352664, 352825, 354612, 354795, 354800, 356158, 356527, 356649, 356912, 356939, 358384, 358487, 358673, 359032, 359596, 470059, 470113, 470142, 470233, 470234, 470261,
470307, 470332, 470374, 470376, 470396, 470535, 470704, 470724, 470760, 470966, 471045, 471105, 471128, 471212, 471331, 471353, 471412, 471497, 471578, 471608, 471741, 471749, 471861, 471968, 471977,
471987, 472085, 472139, 472142, 472169, 472173, 472235, 472249, 472250, 472262, 472333, 472484, 472536, 472549, 472601, 472628, 472892, 472926, 473007, 473117, 473118, 473181, 473232, 473308, 473588,
473681, 473696, 473807, 473855, 473866, 473916, 473936, 474028, 474093, 474095, 474140, 474163, 474193, 474402, 474587, 474672, 474734, 474774, 474829, 474997, 475071, 475260, 475419, 475423, 475428,
475503, 475883, 476163, 476248, 476812, 476875, 476918, 476940, 477124, 477352, 477353, 477520, 477521, 477548, 477850, 478015, 478066, 478119, 478212, 478218, 478219, 478296, 478305, 478314, 478320,
478384, 478628, 478640, 478681, 478936, 479187, 479215, 479362, 479415, 479417, 479487, 479599, 479613, 479641, 479706, 479720, 479789, 479795, 480008, 480018, 480040, 480146, 480280, 480370, 480516,
480558, 480584, 480711, 480768, 480795, 480827, 480956, 480999, 481012, 481273, 481515, 481547, 481556, 481600, 481736, 481853, 481907, 481908, 481923, 481963, 481999, 482003, 482025, 482225, 482518,
482550, 482629, 482665, 482883, 482910, 482933, 483092, 483117, 483120, 483279, 483352, 483463, 483513, 483541, 483556, 483558, 483612, 483635, 483733, 483871, 483934, 483941, 484186, 484201, 484349,
484377, 484422, 484442, 484476, 484572, 484647, 484738, 484897, 484900, 484907, 484913, 484930, 484967, 484968, 484997, 485061, 485140, 485217, 485224, 485308, 485340, 485344, 485352, 485372, 485548,
485571, 485653, 485697, 485775, 485801, 485820, 485876, 486090, 486176, 486186, 486196, 486243, 486273, 486495, 486620, 486635, 486808, 486829, 486830, 486868, 486907, 486999, 487084, 487089, 487125,
487142, 487170, 487420, 487492, 487543, 487579, 487719, 487805, 487852, 487853, 487955, 487980, 487983, 488005, 488052, 488150, 488193, 488214, 488375, 488437, 488470, 488487, 488557, 488585, 488786,
488861, 488911, 489110, 489120, 489136, 489157, 489196, 489304, 489330, 489332, 489353, 489512, 489645, 489650, 489832, 489975, 490161, 490266, 490321, 490401, 490459, 490462, 490508, 490539, 490588,
490589, 490724, 490732, 491020, 491084, 491108, 491290, 491330, 491757, 491980, 492062, 492070, 492111, 492181, 492193, 492268, 492450, 492536, 492636, 492637, 492663, 492762, 492822, 492857, 492985,
493143, 493148, 493182, 493257, 493386, 493410, 493438, 493675, 493822, 493882, 494088, 494159, 494263, 494277, 494297, 494317, 494351, 494408, 494475, 494496, 494541, 494575, 494606, 494697, 494926,
495046, 495114, 495156, 495202, 495211, 495581, 495631, 495735, 495779, 495822, 495848, 495852, 495856, 495859, 496059, 496077, 496148, 496175, 496189, 496263, 496395, 496492, 496594, 496845, 496850,
497036, 497080, 497083, 497486, 497533, 887362, 887411, 887424, 887441, 887453, 887477, 887601, 887609, 887616, 887640, 887665, 887873, 889070, 889956, 890445, 890648, 890810, 890999, 891002, 891028,
891144, 891372, 891384, 891466, 891500, 891870, 892007, 892040, 892166, 892173, 892253, 892263, 892421, 892438, 892672, 892706, 892784, 892858, 893320, 893705, 893830, 893998, 894085, 894136, 894156,
894204, 894329, 894337, 894377, 894395, 894454, 894625, 894641, 894670, 894833, 894843, 894993, 895014, 895016, 895170, 895267, 895347, 895473, 895524, 895780, 895852, 896306, 896310, 896571, 896638,
896721, 896724, 896781, 896918, 896965, 897011, 897252, 897258, 897291, 897300, 897487, 897488, 897491, 897920, 898355, 898732, 898924, 899003, 899140, 899187, 899596, 899744, 899926, 900077, 900126,
900138, 900224, 900358, 900434, 900456, 900511, 900571, 900807, 900835, 900885, 901152, 901512, 901651, 901715, 901763, 901830, 901971, 902523, 902574, 902862, 903320, 903809, 903959, 904152, 904167,
904204, 905096, 905145, 905161, 905866, 906029, 906101, 906110, 906113, 906274, 906278, 906390, 906509, 906646, 906792, 906859, 906919, 906982, 907307, 907313, 907594, 907781, 908051, 908089, 908145,
908151, 908198, 908335, 908380, 908972, 909279, 909433, 910343, 910344, 910406, 911036, 911260, 911640, 911832, 912035, 912297, 912730, 912828, 912837, 913344, 913352, 913423, 913514, 913932, 914105,
914157, 914183, 914821, 914878, 914916, 914932, 914947, 915164, 915188, 915237, 915481, 915876, 915958, 916117, 916200, 916259, 916260, 916272, 916639, 916833, 916842, 916900, 916914, 917024, 917094,
917136, 917207, 917565, 918053, 918087, 918785, 918982, 919122, 919343, 919553, 919589, 919663, 919674, 919723, 919762, 919825, 919860, 919885, 919886, 920110, 920122, 920166, 920172, 920173, 920489,
920497, 920538, 920567, 920886, 920896, 921441, 921665, 921837, 921873, 921879, 922091, 922379, 922541, 922550, 922587, 922663, 922711, 922713, 922723, 922854, 922857, 922931, 922973, 923008, 923079,
923109, 923188, 923213, 923590, 923591, 923609, 923914, 924017, 924060, 924067, 924071, 924096, 924349, 924354, 924418, 924660, 924697, 924728, 924769, 925145, 925192, 925631, 925641, 925655, 925700,
925747, 925842, 925866, 925891, 925980, 925981, 926093, 926282, 926466, 926796, 927120, 927146, 927147, 927205, 927295, 927376, 927592, 927990, 928004, 928195, 928275, 928294, 928382, 928623, 928651,
928694, 928792, 928793, 929158, 929222, 929390, 929476, 929488, 929729, 930035, 930062, 930150, 930161, 930269, 930294, 930310, 930322, 930323, 930482, 930671, 930741, 930742, 930743, 930789, 930790,
930960, 930977, 931006, 931193, 931218, 931291, 931398, 931413, 931554, 931606, 931778, 931853, 931931, 932123, 932232, 932271, 932315, 932325, 932461, 932640, 932878, 932926, 933010, 933032, 933211,
933325, 933363, 933501, 933609, 933611, 933612, 933986, 933996, 934047, 934076, 934205, 934233, 934284, 934366, 934498, 934635, 934822, 934823, 934858, 935018, 935057, 935147, 935149, 935198, 935380,
935420, 935495, 935521, 935559, 935657, 935696, 935835, 935858, 935864, 936212, 936213, 936462, 936631, 936693, 936835, 936920, 936933, 936979, 937228, 937306, 937502, 937568, 937676, 937728, 937760,
937770, 937966, 938116, 938126, 938129, 938169, 938186, 938332, 938476, 938540, 938605, 938606, 938614, 938724, 938731, 938912, 939073, 939108, 939270, 939290, 939422, 939499, 939543, 939822, 940065,
940330, 940574, 941195, 941236, 941313, 941473, 941554, 941574, 941784, 941785, 941861, 941965, 941984, 942023, 942025, 942074, 942211, 942315, 942326, 942383, 942396, 942465, 942928, 942996, 943026,
943075, 943085, 943172, 943366, 943396, 943589, 943752, 943829, 944105, 944125, 944213, 944324, 944342, 944394, 944404, 944670, 944727, 945048, 945124, 945144, 945188, 945453, 945553, 945554, 945696,
945850, 945888, 946154, 946316, 946451, 946475, 946490, 946563, 946687, 946863, 946903, 946905, 947001, 947019, 947025, 947066, 947113, 947180, 947181, 947290, 947326, 947340, 947386, 947438, 947471,
947472, 947489, 947573, 947638, 947750, 947781, 947846, 947847, 947860, 947872, 947885, 947898, 947950, 948048, 948095, 948096, 948097, 948108, 948115, 948120, 948267, 948351, 948566, 948818, 948844,
948948, 949044, 949075, 949135, 949136, 949137, 949141, 949400, 949415, 949447, 949560, 949566, 949587, 949594, 949598, 949648, 949711, 949917, 950012, 950022, 950163, 950287, 950301, 950320, 950321,
950652, 950719, 950744, 950866, 950891, 950941, 950944, 951117, 951157, 951190, 951392, 951466, 951828, 951943, 951957, 952031, 952206, 952238, 952252, 952332, 952415, 952437, 952485, 952533, 952635
